# Fatty acid degradation - Penaeus monodon (black tiger shrimp)
KEGG pathway pmoo00071
Organism: Penaeus monodon (black tiger shrimp) (Eukaryotes > Animals > other Arthropods > Crustaceans)
The steps and any description are KEGG's general ones. This genome's genes are matched to them by orthology.
Class: Metabolism > Lipid metabolism

[beta-Oxidation (module M00087, complete in this genome)]
1. Palmitoyl-CoA => trans-Hexadec-2-enoyl-CoA. Palmitoyl-CoA + FAD <=> trans-Hexadec-2-enoyl-CoA + FADH2 (R01279, EC 1.3.3.6, 1.3.8.7, 1.3.8.8, 1.3.8.9). Catalysed by acyl-CoA oxidase: 119578974, 119579064, 119586420, ACOX1 (119595007); acyl-CoA dehydrogenase: Mcad (119587919); long-chain-acyl-CoA dehydrogenase: 119592997; very long chain acyl-CoA dehydrogenase: Acadvl (119580640).
2. trans-Hexadec-2-enoyl-CoA <=> (S)-3-Hydroxyhexadecanoyl-CoA. (S)-3-Hydroxyhexadecanoyl-CoA <=> trans-Hexadec-2-enoyl-CoA + H2O (R04738, EC 4.2.1.17). Catalysed by enoyl-CoA hydratase: Echs1 (119590706); enoyl-CoA hydratase / long-chain 3-hydroxyacyl-CoA dehydrogenase: Mtpalpha (119586483).
3. (S)-3-Hydroxyhexadecanoyl-CoA <=> 3-Oxopalmitoyl-CoA. (S)-3-Hydroxyhexadecanoyl-CoA + NAD+ <=> 3-Oxopalmitoyl-CoA + NADH + H+ (R04737, EC 1.1.1.211, 1.1.1.35). Catalysed by 3-hydroxyacyl-CoA dehydrogenase: 119595576; enoyl-CoA hydratase / long-chain 3-hydroxyacyl-CoA dehydrogenase: Mtpalpha.
4. 3-Oxopalmitoyl-CoA <=> Tetradecanoyl-CoA + Acetyl-CoA. Tetradecanoyl-CoA + Acetyl-CoA <=> CoA + 3-Oxopalmitoyl-CoA (R03991, EC 2.3.1.16). Catalysed by acetyl-CoA acyltransferase 2: yip2 (119580340); acetyl-CoA acyltransferase: 119576310.
5. Tetradecanoyl-CoA => trans-Tetradec-2-enoyl-CoA. Tetradecanoyl-CoA + FAD <=> trans-Tetradec-2-enoyl-CoA + FADH2 (R03990, EC 1.3.3.6, 1.3.8.7, 1.3.8.8, 1.3.8.9). Catalysed by acyl-CoA oxidase: 119578974, 119579064, 119586420, ACOX1; acyl-CoA dehydrogenase: Mcad; long-chain-acyl-CoA dehydrogenase: 119592997; very long chain acyl-CoA dehydrogenase: Acadvl.
6. trans-Tetradec-2-enoyl-CoA <=> (S)-3-Hydroxytetradecanoyl-CoA. (S)-3-Hydroxytetradecanoyl-CoA <=> trans-Tetradec-2-enoyl-CoA + H2O (R04740, EC 4.2.1.17). Catalysed by enoyl-CoA hydratase: Echs1; enoyl-CoA hydratase / long-chain 3-hydroxyacyl-CoA dehydrogenase: Mtpalpha.
7. (S)-3-Hydroxytetradecanoyl-CoA <=> 3-Oxotetradecanoyl-CoA. (S)-3-Hydroxytetradecanoyl-CoA + NAD+ <=> 3-Oxotetradecanoyl-CoA + NADH (R04739, EC 1.1.1.211, 1.1.1.35). Catalysed by 3-hydroxyacyl-CoA dehydrogenase: 119595576; enoyl-CoA hydratase / long-chain 3-hydroxyacyl-CoA dehydrogenase: Mtpalpha.
8. 3-Oxotetradecanoyl-CoA <=> Lauroyl-CoA + Acetyl-CoA. Lauroyl-CoA + Acetyl-CoA <=> CoA + 3-Oxotetradecanoyl-CoA (R03858, EC 2.3.1.16). Catalysed by acetyl-CoA acyltransferase 2: yip2; acetyl-CoA acyltransferase: 119576310.
9. Lauroyl-CoA => 2-trans-Dodecenoyl-CoA. Lauroyl-CoA + FAD <=> 2-trans-Dodecenoyl-CoA + FADH2 (R03857, EC 1.3.3.6, 1.3.8.7, 1.3.8.8). Catalysed by acyl-CoA oxidase: 119578974, 119579064, 119586420, ACOX1; acyl-CoA dehydrogenase: Mcad; long-chain-acyl-CoA dehydrogenase: 119592997.
10. 2-trans-Dodecenoyl-CoA <=> (S)-3-Hydroxydodecanoyl-CoA. (S)-3-Hydroxydodecanoyl-CoA <=> 2-trans-Dodecenoyl-CoA + H2O (R04170, EC 4.2.1.17). Catalysed by enoyl-CoA hydratase: Echs1; enoyl-CoA hydratase / long-chain 3-hydroxyacyl-CoA dehydrogenase: Mtpalpha.
11. (S)-3-Hydroxydodecanoyl-CoA <=> 3-Oxododecanoyl-CoA. (S)-3-Hydroxydodecanoyl-CoA + NAD+ <=> 3-Oxododecanoyl-CoA + NADH + H+ (R04741, EC 1.1.1.211, 1.1.1.35). Catalysed by 3-hydroxyacyl-CoA dehydrogenase: 119595576; enoyl-CoA hydratase / long-chain 3-hydroxyacyl-CoA dehydrogenase: Mtpalpha.
12. 3-Oxododecanoyl-CoA <=> Decanoyl-CoA + Acetyl-CoA. Decanoyl-CoA + Acetyl-CoA <=> CoA + 3-Oxododecanoyl-CoA (R04742, EC 2.3.1.16). Catalysed by acetyl-CoA acyltransferase 2: yip2; acetyl-CoA acyltransferase: 119576310.
13. Decanoyl-CoA => trans-Dec-2-enoyl-CoA. Decanoyl-CoA + FAD <=> trans-Dec-2-enoyl-CoA + FADH2 (R04754, EC 1.3.3.6, 1.3.8.7, 1.3.8.8). Catalysed by acyl-CoA oxidase: 119578974, 119579064, 119586420, ACOX1; acyl-CoA dehydrogenase: Mcad; long-chain-acyl-CoA dehydrogenase: 119592997.
14. trans-Dec-2-enoyl-CoA <=> (S)-Hydroxydecanoyl-CoA. (S)-Hydroxydecanoyl-CoA <=> trans-Dec-2-enoyl-CoA + H2O (R04744, EC 4.2.1.17). Catalysed by enoyl-CoA hydratase: Echs1; enoyl-CoA hydratase / long-chain 3-hydroxyacyl-CoA dehydrogenase: Mtpalpha.
15. (S)-Hydroxydecanoyl-CoA <=> 3-Oxodecanoyl-CoA. (S)-Hydroxydecanoyl-CoA + NAD+ <=> 3-Oxodecanoyl-CoA + NADH + H+ (R04743, EC 1.1.1.211, 1.1.1.35). Catalysed by 3-hydroxyacyl-CoA dehydrogenase: 119595576; enoyl-CoA hydratase / long-chain 3-hydroxyacyl-CoA dehydrogenase: Mtpalpha.
16. 3-Oxodecanoyl-CoA <=> Octanoyl-CoA + Acetyl-CoA. Octanoyl-CoA + Acetyl-CoA <=> CoA + 3-Oxodecanoyl-CoA (R03778, EC 2.3.1.16). Catalysed by acetyl-CoA acyltransferase 2: yip2; acetyl-CoA acyltransferase: 119576310.
17. Octanoyl-CoA => trans-Oct-2-enoyl-CoA. Octanoyl-CoA + FAD <=> trans-Oct-2-enoyl-CoA + FADH2 (R03777, EC 1.3.3.6, 1.3.8.7, 1.3.8.8). Catalysed by acyl-CoA oxidase: 119578974, 119579064, 119586420, ACOX1; acyl-CoA dehydrogenase: Mcad; long-chain-acyl-CoA dehydrogenase: 119592997.
18. trans-Oct-2-enoyl-CoA <=> (S)-3-Hydroxyoctanoyl-CoA. (S)-3-Hydroxyoctanoyl-CoA <=> trans-Oct-2-enoyl-CoA + H2O (R04746, EC 4.2.1.17). Catalysed by enoyl-CoA hydratase: Echs1; enoyl-CoA hydratase / long-chain 3-hydroxyacyl-CoA dehydrogenase: Mtpalpha.
19. (S)-3-Hydroxyoctanoyl-CoA <=> 3-Oxooctanoyl-CoA. (S)-3-Hydroxyoctanoyl-CoA + NAD+ <=> 3-Oxooctanoyl-CoA + NADH + H+ (R04745, EC 1.1.1.211, 1.1.1.35). Catalysed by 3-hydroxyacyl-CoA dehydrogenase: 119595576; enoyl-CoA hydratase / long-chain 3-hydroxyacyl-CoA dehydrogenase: Mtpalpha.
20. 3-Oxooctanoyl-CoA <=> Hexanoyl-CoA + Acetyl-CoA. Hexanoyl-CoA + Acetyl-CoA <=> CoA + 3-Oxooctanoyl-CoA (R04747, EC 2.3.1.16). Catalysed by acetyl-CoA acyltransferase 2: yip2; acetyl-CoA acyltransferase: 119576310.
21. Hexanoyl-CoA => trans-Hex-2-enoyl-CoA. Hexanoyl-CoA + FAD <=> trans-Hex-2-enoyl-CoA + FADH2 (R04751, EC 1.3.3.6, 1.3.8.1, 1.3.8.5, 1.3.8.7, 1.3.8.8). Catalysed by acyl-CoA oxidase: 119578974, 119579064, 119586420, ACOX1; butyryl-CoA dehydrogenase: Arc42 (119598138); acyl-CoA dehydrogenase: Mcad; long-chain-acyl-CoA dehydrogenase: 119592997; short-chain 2-methylacyl-CoA dehydrogenase: 119587190.
22. trans-Hex-2-enoyl-CoA <=> (S)-Hydroxyhexanoyl-CoA. (S)-Hydroxyhexanoyl-CoA <=> trans-Hex-2-enoyl-CoA + H2O (R04749, EC 4.2.1.17). Catalysed by enoyl-CoA hydratase: Echs1; enoyl-CoA hydratase / long-chain 3-hydroxyacyl-CoA dehydrogenase: Mtpalpha.
23. (S)-Hydroxyhexanoyl-CoA <=> 3-Oxohexanoyl-CoA. (S)-Hydroxyhexanoyl-CoA + NAD+ <=> 3-Oxohexanoyl-CoA + NADH + H+ (R04748, EC 1.1.1.211, 1.1.1.35). Catalysed by 3-hydroxyacyl-CoA dehydrogenase: 119595576; enoyl-CoA hydratase / long-chain 3-hydroxyacyl-CoA dehydrogenase: Mtpalpha.
24. 3-Oxohexanoyl-CoA <=> Butanoyl-CoA + Acetyl-CoA. Acetyl-CoA + Butanoyl-CoA <=> CoA + 3-Oxohexanoyl-CoA (R01177, EC 2.3.1.16, 2.3.1.9). Catalysed by acetyl-CoA C-acetyltransferase: Acat2 (119577930), 119579933; acetyl-CoA acyltransferase 2: yip2; acetyl-CoA acyltransferase: 119576310.
25. Butanoyl-CoA => Crotonoyl-CoA. Butanoyl-CoA + FAD <=> FADH2 + Crotonoyl-CoA (R01175, EC 1.3.3.6, 1.3.8.1, 1.3.8.7). Catalysed by acyl-CoA oxidase: 119578974, 119579064, 119586420, ACOX1; butyryl-CoA dehydrogenase: Arc42; acyl-CoA dehydrogenase: Mcad; short-chain 2-methylacyl-CoA dehydrogenase: 119587190.
26. Crotonoyl-CoA <=> (S)-3-Hydroxybutanoyl-CoA. (S)-3-Hydroxybutanoyl-CoA <=> Crotonoyl-CoA + H2O (R03026, EC 4.2.1.17). Catalysed by enoyl-CoA hydratase: Echs1; enoyl-CoA hydratase / long-chain 3-hydroxyacyl-CoA dehydrogenase: Mtpalpha.
27. (S)-3-Hydroxybutanoyl-CoA <=> Acetoacetyl-CoA. (S)-3-Hydroxybutanoyl-CoA + NAD+ <=> Acetoacetyl-CoA + NADH + H+ (R01975, EC 1.1.1.35). Catalysed by 3-hydroxyacyl-CoA dehydrogenase: 119595576.
28. Acetoacetyl-CoA <=> Acetyl-CoA. 2 Acetyl-CoA <=> CoA + Acetoacetyl-CoA (R00238, EC 2.3.1.16, 2.3.1.9). Catalysed by acetyl-CoA C-acetyltransferase: Acat2, 119579933; acetyl-CoA acyltransferase 2: yip2; acetyl-CoA acyltransferase: 119576310.

[Further reactions]
  Hexadecanoic acid <=> Palmitoyl-CoA. ATP + Hexadecanoic acid + CoA <=> AMP + Palmitoyl-CoA + Diphosphate (R01280, EC 6.2.1.3). Catalysed by long-chain-fatty-acid---CoA ligase: 119577696, 119579374, Acsl (119591546), 119594457, 119594485; long-chain-fatty-acid---CoA ligase: 119592009.
  L-Palmitoylcarnitine => Palmitoyl-CoA. Palmitoyl-CoA + L-Carnitine <=> CoA + L-Palmitoylcarnitine (R01923, EC 2.3.1.21). Catalysed by carnitine O-palmitoyltransferase 1, liver isoform: 119576316, whd (119584433); carnitine O-palmitoyltransferase 2: 119585147, 119585373.
  Glutaryl-CoA => Crotonoyl-CoA. Glutaryl-CoA + FAD <=> FADH2 + Crotonoyl-CoA + CO2 (R02487, EC 1.3.8.6). Catalysed by glutaryl-CoA dehydrogenase: 119574189.
  cis,cis-3,6-Dodecadienoyl-CoA <=> trans,cis-Lauro-2,6-dienoyl-CoA (R04756, EC 5.3.3.8). Catalysed by Delta3-Delta2-enoyl-CoA isomerase: 119579075, 119595006, 119595065, 119595328.
  Primary alcohol <=> Aldehyde. Primary alcohol + NAD+ <=> Aldehyde + NADH + H+ (R00623, EC 1.1.1.1). Catalysed by S-(hydroxymethyl)glutathione dehydrogenase / alcohol dehydrogenase: 119594514, 119594516.
  Aldehyde <=> Fatty acid. Aldehyde + NAD+ + H2O <=> Fatty acid + NADH + H+ (R00631, EC 1.2.1.3). Catalysed by aldehyde dehydrogenase (NAD+): 119571262, 119576046, Aldh (119580967), 119584421; aldehyde dehydrogenase family 9 member A1: 119579016; aldehyde dehydrogenase family 7 member A1: Aldh7A1 (119581904).

[Other genes on the map]
  119595859: hydroxyacyl-coenzyme

[Modules complete in this genome]
  beta-Oxidation, acyl-CoA synthesis (M00086)
  beta-Oxidation (M00087)
